Organism: Cannabis sativa Purple Kush
Source: Csativa_pkCyc enzyme list, placed on PMN pathways by enzyme name (computationally predicted pathway/genome database)

Reactions in order:
1. L-phenylalanine => trans-cinnamate + ammonium (EC 4.3.1.25, 4.3.1.24)
   enzyme: phenylalanine ammonia-lyase, encoded by PK01573.1, PK11939.1, PK10842.1, PK10792.1, PK15823.1, PK11644.1, PK29072.1, PK24900.1, PK11908.1
2. trans-cinnamate + coenzyme A + ATP => (E)-cinnamoyl-CoA + AMP + diphosphate (EC 6.2.1)
   enzyme: cinnamate:CoA ligase, encoded by PK15031.1, PK05551.1, PK15660.1

Genes (12): PK01573.1, PK11939.1, PK10842.1, PK10792.1, PK15823.1, PK11644.1, PK29072.1, PK24900.1, PK11908.1, PK15031.1, PK05551.1, PK15660.1

The pathway described above is: cinnamoyl-CoA biosynthesis

Identifier: PWY-6457
Synonyms: (E)-cinnamoyl-CoA biosynthesis; trans-cinnamoyl-coenzyme A biosynthesis; cinnamoyl-CoA biosynthesis
Pathway class: Aromatic Compound Biosynthesis; Cinnamate Biosynthesis
Linked pathways: salicylate -> volatile benzenoid biosynthesis I (ester formation); benzoyl-CoA -> volatile benzenoid biosynthesis I (ester formation)
Evidence in the reference record: experimental
References: PMID 12502351, 12082112, 12511484, 19896942

Summary (from the reference record of this pathway):
General Background (E)-cinnamoyl-CoA and the closely related compound, 4-coumaroyl-CoA are important precursors to a number of compound classes, including phenylpropanoids, flavonoids, and volatile benzenoids in plants and polyketides in plants and bacteria [PMID 12502351, 19258320]. Members of these classes can play many roles, for instance as defense, signaling, pigment, and aroma compounds. About This Pathway Both (E)-cinnamoyl-CoA and 4-coumaroyl-CoA are derived from trans-cinnamate produced from L-phenylalanine by the activity of a phenylalanine ammonia lysase (PAL). Their only structural difference is the presence of a hydroxyl group in the 4-position on the benzene ring. If the hydroxyl group is added directly to trans-cinnamate, then 4-coumaroyl-CoA can be made without a (E)-cinnamoyl-CoA intermediate (see phenylpropanoid biosynthesis, initial reactions and phenylpropanoid biosynthesis). However, as shown in this pathway, trans-cinnamate can be also be a direct substrate for a CoA ligase. In some cases, the (E)-cinnamoyl-CoA generated by this enzyme may be used directly in secondary metabolic pathways (e.g. benzoate biosynthesis I (CoA-dependent, β-oxidative), pinobanksin biosynthesis), however, it may also be used to produce 4-coumaroyl-CoA through a late hydroxylation (e.g. curcuminoid biosynthesis). Although PAL has been well-characterized in plants since its initial discovery in 1961 [PMID 14458851], it wasn't until much later than an enzyme believed to be responsible for catalyzing the second step in this pathway was first identified in bacteria [PMID 12502351]. In plants, the first step in this pathway is often rate limiting, for example, in the production of flavonoids. Therefore, expression levels and activity levels of PAL are often highly regulated and changes are induced by different stresses (rev. in [PMID 17612622], ex. in [PMID 16456646]).
